Chromatin organisation > post-translational histone modification > histone acetylation > NuA4 histone acetyltransferase complex > helicase component RVB
Tripterygium wilfordii, MapMan bin assignment (PLAZA 5.0)

Identifier: 12.3.1.1.4
Parent bin: Chromatin organisation > post-translational histone modification > histone acetylation > NuA4 histone acetyltransferase complex

Genes assigned to this bin (3):
- TWI15G0368
- TWI39G0842
- TWI74G0064
